A KEGG organism pathway
Organism: Caldicellulosiruptor hydrothermalis (Prokaryotes > Bacteria > other Bacillota > Caldicellulosiruptor)
Derived from the reference map by orthology, which does not show that the pathway is active here.

Reactions:
L-Leucine <=> 4-Methyl-2-oxopentanoate. L-Leucine + 2-Oxoglutarate <=> 4-Methyl-2-oxopentanoate + L-Glutamate (R01090, EC 2.6.1.42). Catalysed by branched-chain amino acid aminotransferase: Calhy_1991.
4-Methyl-2-oxopentanoate + Thiamin diphosphate => 3-Methyl-1-hydroxybutyl-ThPP. 4-Methyl-2-oxopentanoate + Thiamin diphosphate <=> 3-Methyl-1-hydroxybutyl-ThPP + CO2 (R07601, EC 1.2.4.4). Catalysed by 2-oxoisovalerate dehydrogenase E1 component: Calhy_1965.
3-Methyl-1-hydroxybutyl-ThPP + Enzyme N6-(lipoyl)lysine <=> [Dihydrolipoyllysine-residue (2-methylpropanoyl)transferase] S-(3-methylbutanoyl)dihydrolipoyllysine + Thiamin diphosphate (R07602, EC 1.2.4.4). Catalysed by 2-oxoisovalerate dehydrogenase E1 component: Calhy_1965.
Enzyme N6-(dihydrolipoyl)lysine => Enzyme N6-(lipoyl)lysine. Enzyme N6-(dihydrolipoyl)lysine + NAD+ <=> Enzyme N6-(lipoyl)lysine + NADH + H+ (R07618, EC 1.8.1.4). Catalysed by dihydrolipoyl dehydrogenase: Calhy_1966.
3-Methyl-2-oxobutanoic acid + Thiamin diphosphate => 2-Methyl-1-hydroxypropyl-ThPP. 3-Methyl-2-oxobutanoic acid + Thiamin diphosphate <=> 2-Methyl-1-hydroxypropyl-ThPP + CO2 (R07599, EC 1.2.4.4). Catalysed by 2-oxoisovalerate dehydrogenase E1 component: Calhy_1965.
2-Methyl-1-hydroxypropyl-ThPP + Enzyme N6-(lipoyl)lysine <=> [Dihydrolipoyllysine-residue (2-methylpropanoyl)transferase] S-(2-methylpropanoyl)dihydrolipoyllysine + Thiamin diphosphate (R07600, EC 1.2.4.4). Catalysed by 2-oxoisovalerate dehydrogenase E1 component: Calhy_1965.
(S)-3-Methyl-2-oxopentanoic acid + Thiamin diphosphate => 2-Methyl-1-hydroxybutyl-ThPP. (S)-3-Methyl-2-oxopentanoic acid + Thiamin diphosphate <=> 2-Methyl-1-hydroxybutyl-ThPP + CO2 (R07603, EC 1.2.4.4). Catalysed by 2-oxoisovalerate dehydrogenase E1 component: Calhy_1965.
Enzyme N6-(lipoyl)lysine + 2-Methyl-1-hydroxybutyl-ThPP => [Dihydrolipoyllysine-residue (2-methylpropanoyl)transferase] S-(2-methylbutanoyl)dihydrolipoyllysine + Thiamin diphosphate. 2-Methyl-1-hydroxybutyl-ThPP + Enzyme N6-(lipoyl)lysine <=> [Dihydrolipoyllysine-residue (2-methylpropanoyl)transferase] S-(2-methylbutanoyl)dihydrolipoyllysine + Thiamin diphosphate (R07604, EC 1.2.4.4). Catalysed by 2-oxoisovalerate dehydrogenase E1 component: Calhy_1965.
L-Valine <=> 3-Methyl-2-oxobutanoic acid. L-Valine + 2-Oxoglutarate <=> 3-Methyl-2-oxobutanoic acid + L-Glutamate (R01214, EC 2.6.1.42). Catalysed by branched-chain amino acid aminotransferase: Calhy_1991.
L-Isoleucine <=> (S)-3-Methyl-2-oxopentanoic acid. L-Isoleucine + 2-Oxoglutarate <=> (S)-3-Methyl-2-oxopentanoic acid + L-Glutamate (R02199, EC 2.6.1.42). Catalysed by branched-chain amino acid aminotransferase: Calhy_1991.

This pathway is Valine, leucine and isoleucine degradation - Caldicellulosiruptor hydrothermalis.
KEGG pathway chd00280
Class: Metabolism > Amino acid metabolism
